Organism: Bordetella bronchiseptica RB50. Proteins placed by automatic annotation (unreviewed entries).

Member: gamma-glutamyltransferase (EC 2.3.2.2); glutathione gamma-glutamate hydrolase (EC 3.4.19.13). Genes: BB1598 (A0A0H3LK19), BB2516 (A0A0H3LMD7)
  an N-terminal (5-L-glutamyl)-[peptide] + an alpha-amino acid = 5-L-glutamyl amino acid + an N-terminal L-alpha-aminoacyl-[peptide] [RHEA:23904]
  an S-substituted glutathione + H2O = an S-substituted L-cysteinylglycine + L-glutamate [RHEA:59468]
  glutathione + H2O = L-cysteinylglycine + L-glutamate [RHEA:28807]
Member: glutathione gamma-glutamate hydrolase (EC 3.4.19.13); gamma-glutamyltransferase (EC 2.3.2.2). Genes: ggt (BB0978, A0A0H3LIJ5), ggt (BB4050, A0A0H3LQ54)
  an S-substituted glutathione + H2O = an S-substituted L-cysteinylglycine + L-glutamate [RHEA:59468]
  an N-terminal (5-L-glutamyl)-[peptide] + an alpha-amino acid = 5-L-glutamyl amino acid + an N-terminal L-alpha-aminoacyl-[peptide] [RHEA:23904]
  glutathione + H2O = L-cysteinylglycine + L-glutamate [RHEA:28807]

Pathway: glutathione metabolism (sulfur metabolism) in Bordetella bronchiseptica RB50.
